# Taurine and hypotaurine metabolism - Tundrisphaera macrotermitis
KEGG pathway tud00430
Organism: Tundrisphaera macrotermitis (Prokaryotes > Bacteria > Planctomycetota > Tundrisphaera)
The steps and any description are KEGG's general ones. This genome's genes are matched to them by orthology.
Only part of this genome's gene assignments is listed here.
Class: Metabolism > Metabolism of other amino acids

Reactions:
  Acetyl-CoA <=> Acetyl phosphate. Acetyl-CoA + Orthophosphate <=> CoA + Acetyl phosphate (R00230, EC 2.3.1.8). Catalysed by putative phosphotransacetylase: pduL (TA3x_004839).
